DNA replication in Chlamydia poikilotherma

Class: Genetic information processing. Proteins placed by automatic annotation (unreviewed entries).

Member: ribonucleoside-diphosphate reductase (EC 1.17.4.1). Genes: nrdB (C834K_0800, A0A3B0PQ88), nrdA (C834K_0801, A0A3B0PTG0)
  a 2'-deoxyribonucleoside 5'-diphosphate + [thioredoxin]-disulfide + H2O = a ribonucleoside 5'-diphosphate + [thioredoxin]-dithiol [RHEA:23252]
